Organism: Quercus lobata
Source: MapMan bin assignment (PLAZA 5.0)

Genes assigned to this bin (1):
- LOC115969174 (lysine-ketoglutarate reductase/saccharopine dehydrogenase bifunctional enzyme)

MapMan bin: Amino acid metabolism > degradation > lysine > bifunctional lysine ketoglutarate reductase and saccharopine dehydrogenase
Identifier: 4.2.4.1
Parent bin: Amino acid metabolism > degradation > lysine
